UDP-alpha-D-xylose biosynthesis in Caballeronia glathei

Class: Nucleotide-sugar biosynthesis. Proteins placed by automatic annotation (unreviewed entries).

Other members. Genes: BG61_41510 (A0A069PCH4), BG61_02880 (A0A069PCJ6)
